Organism: Methanoplanus endosymbiosus DSM 3599, genome GCF_024662215.1 (Euryarchaeota); 3 of 9 orthologous groups of one pathway present.

- LpxD, UDP-3-O-[3-hydroxymyristoyl] glucosamine N-acyltransferase (COG1044; EC 2.3.1.191): L6E24_RS13250 (WP_257742430.1, 80 aa), L6E24_RS13355 (WP_308219129.1, 175 aa)
  a UDP-3-O-[(3R)-3-hydroxyacyl]-alpha-D-glucosamine + a (3R)-hydroxyacyl-[ACP] = a UDP-2-N,3-O-bis[(3R)-3-hydroxyacyl]-alpha-D-glucosamine + holo-[ACP] + H(+)
- KdsA, 3-deoxy-D-manno-octulosonic acid (KDO) 8-phosphate synthase (COG2877; EC 2.5.1.55): L6E24_RS13135 (WP_257742413.1, 265 aa)
  D-arabinose 5-phosphate + phosphoenolpyruvate + H2O = 3-deoxy-alpha-D-manno-2-octulosonate-8-phosphate + phosphate
- KdsB, CMP-2-keto-3-deoxyoctulosonic acid synthetase (COG1212; EC 2.7.7.38): L6E24_RS13145 (WP_257742415.1, 244 aa)
  3-deoxy-alpha-D-manno-oct-2-ulosonate + CTP = CMP-3-deoxy-beta-D-manno-octulosonate + diphosphate
Not found in this genome: LpxA (COG1043), LpxC (COG0774), LpxB (COG0763), LpxK (COG1663), KdtA (COG1519), LpxP (COG1560)

Pathway or system: Lipid A biosynthesis.
